DTTP biosynthesis in Streptomyces himalayensis subsp. aureolus

Class: Pyrimidine metabolism. Proteins placed by automatic annotation (unreviewed entries).

Member: thymidylate synthase (FAD) (EC 2.1.1.148). Genes: thyX (H1V43_39740, A0A7W2HKL5)
  dUMP + (6R)-5,10-methylene-5,6,7,8-tetrahydrofolate + NADPH + H(+) = dTMP + (6S)-5,6,7,8-tetrahydrofolate + NADP(+) [RHEA:29043]
